# Glycine, serine and threonine metabolism - Providencia rettgeri
KEGG pathway prg00260
Organism: Providencia rettgeri (Prokaryotes > Bacteria > Enterobacteria > Providencia)
Derived from the reference map by orthology, which does not show that the pathway is active here.
Class: Metabolism > Amino acid metabolism

Serine is derived from 3-phospho-D-glycerate, an intermediate of glycolysis, and glycine is derived from serine. Threonine is an essential amino acid, which animals cannot synthesize. In bacteria and plants, threonine is derived from aspartate.

## Threonine biosynthesis, aspartate => homoserine => threonine (module M00018, complete in this genome)
Step 1: L-Aspartate => 4-Phospho-L-aspartate. ATP + L-Aspartate <=> ADP + 4-Phospho-L-aspartate (R00480, EC 2.7.2.4). Catalysed by aspartate kinase: lysC (RB151_004420); bifunctional aspartokinase / homoserine dehydrogenase 1: thrA (RB151_006570); bifunctional aspartokinase / homoserine dehydrogenase 2: metL (RB151_043190).
Step 2: 4-Phospho-L-aspartate => L-Aspartate 4-semialdehyde. L-Aspartate 4-semialdehyde + Orthophosphate + NADP+ <=> 4-Phospho-L-aspartate + NADPH + H+ (R02291, EC 1.2.1.11). Catalysed by aspartate-semialdehyde dehydrogenase: asd (RB151_000060).
Step 3: L-Aspartate 4-semialdehyde <=> L-Homoserine. L-Homoserine + NAD+ <=> L-Aspartate 4-semialdehyde + NADH + H+ (R01773, EC 1.1.1.3). Catalysed by bifunctional aspartokinase / homoserine dehydrogenase 1: thrA; bifunctional aspartokinase / homoserine dehydrogenase 2: metL. Alternatively: L-Homoserine + NADP+ <=> L-Aspartate 4-semialdehyde + NADPH + H+ (R01775, EC 1.1.1.3). Catalysed by bifunctional aspartokinase / homoserine dehydrogenase 1: thrA; bifunctional aspartokinase / homoserine dehydrogenase 2: metL.
Step 4: L-Homoserine => O-Phospho-L-homoserine. ATP + L-Homoserine <=> ADP + O-Phospho-L-homoserine (R01771, EC 2.7.1.39). Catalysed by homoserine kinase: thrB (RB151_006580).
Step 5: O-Phospho-L-homoserine => L-Threonine. O-Phospho-L-homoserine + H2O <=> L-Threonine + Orthophosphate (R01466, EC 4.2.3.1). Catalysed by threonine synthase: thrC (RB151_006590).

## Serine biosynthesis, glycerate-3P => serine (module M00020, complete in this genome)
Step 1: 3-Phospho-D-glycerate <=> 3-Phosphonooxypyruvate. 3-Phospho-D-glycerate + NAD+ <=> 3-Phosphonooxypyruvate + NADH + H+ (R01513, EC 1.1.1.95). Catalysed by D-3-phosphoglycerate dehydrogenase / 2-oxoglutarate reductase: yoaD (RB151_011050), serA (RB151_030140).
Step 2: 3-Phosphonooxypyruvate <=> O-Phospho-L-serine. O-Phospho-L-serine + 2-Oxoglutarate <=> 3-Phosphonooxypyruvate + L-Glutamate (R04173, EC 2.6.1.52). Catalysed by phosphoserine aminotransferase: serC (RB151_013140).
Step 3: O-Phospho-L-serine => L-Serine. O-Phospho-L-serine + H2O <=> L-Serine + Orthophosphate (R00582, EC 3.1.3.3). Catalysed by phosphoserine phosphatase: serB (RB151_006460).

## Betaine biosynthesis, choline => betaine (module M00555, complete in this genome)
Step 1: Choline => Betaine aldehyde. Choline + Acceptor <=> Betaine aldehyde + Reduced acceptor (R01025, EC 1.1.99.1). Catalysed by choline dehydrogenase: betA_1 (RB151_015540).
Step 2: Betaine aldehyde => Betaine. Betaine aldehyde + NAD+ + H2O <=> Betaine + NADH + 2 H+ (R02565, EC 1.2.1.8). Catalysed by betaine-aldehyde dehydrogenase: betB_2 (RB151_015530). Alternatively: Betaine aldehyde + NADP+ + H2O <=> Betaine + NADPH + 2 H+ (R02566, EC 1.2.1.8). Catalysed by betaine-aldehyde dehydrogenase: betB_2.

## Glycine cleavage system (module M00621, complete in this genome)
Step 1: Glycine + Lipoylprotein <=> [Protein]-S8-aminomethyldihydrolipoyllysine + CO2 (R03425, EC 1.4.4.2). Catalysed by glycine cleavage system P protein (glycine dehydrogenase): gcvP (RB151_030050).
Step 2: [Protein]-S8-aminomethyldihydrolipoyllysine + Tetrahydrofolate <=> Dihydrolipoylprotein + 5,10-Methylenetetrahydrofolate + Ammonia (R04125, EC 2.1.2.10). Catalysed by glycine cleavage system T protein (aminomethyltransferase): gcvT (RB151_030070).
Step 3: Dihydrolipoylprotein => Lipoylprotein. Dihydrolipoylprotein + NAD+ <=> Lipoylprotein + NADH + H+ (R03815, EC 1.8.1.4). Catalysed by dihydrolipoyl dehydrogenase: lpdA (RB151_030230).
Step 4: From the substrate of step 2: Glycine + Tetrahydrofolate => Ammonia + 5,10-Methylenetetrahydrofolate. Glycine + Tetrahydrofolate + NAD+ <=> 5,10-Methylenetetrahydrofolate + Ammonia + CO2 + NADH + H+ (R01221, EC 1.4.1.27). Catalysed by glycine cleavage system P protein (glycine dehydrogenase): gcvP; dihydrolipoyl dehydrogenase: lpdA; glycine cleavage system T protein (aminomethyltransferase): gcvT; glycine cleavage system H protein: gcvH (RB151_030060).

## Further reactions
- Glycine <=> L-Serine. 5,10-Methylenetetrahydrofolate + Glycine + H2O <=> Tetrahydrofolate + L-Serine (R00945, EC 2.1.2.1). Catalysed by glycine hydroxymethyltransferase: glyA_2 (RB151_028150).
- L-Serine => Pyruvate. L-Serine <=> Pyruvate + Ammonia (R00220, EC 4.3.1.17, 4.3.1.19). Catalysed by L-serine dehydratase: sdaB (RB151_012530), sdaA (RB151_024160); threonine dehydratase: ilvA (RB151_042280).
- L-Cystathionine <=> L-Cysteine. L-Cystathionine + H2O <=> L-Cysteine + Ammonia + 2-Oxobutanoate (R01001, EC 4.4.1.1). Catalysed by cystathionine gamma-lyase: metC_3 (RB151_031470).
- L-Threonine <=> Glycine. L-Threonine <=> Glycine + Acetaldehyde (R00751, EC 4.1.2.48). Catalysed by threonine aldolase: ltaE (RB151_022390).
- Glycine <=> L-2-Amino-3-oxobutanoic acid. Acetyl-CoA + Glycine <=> CoA + L-2-Amino-3-oxobutanoic acid (R00371, EC 2.3.1.29). Catalysed by glycine C-acetyltransferase: kbl (RB151_044210).
- Glycine <=> L-Allothreonine. L-Allothreonine <=> Glycine + Acetaldehyde (R06171, EC 4.1.2.48). Catalysed by threonine aldolase: ltaE.
- L-Allothreonine => L-2-Amino-3-oxobutanoic acid. L-Allothreonine + NADP+ <=> L-2-Amino-3-oxobutanoic acid + NADPH + H+ (R10851, EC 1.1.1.381). Catalysed by 3-hydroxy acid dehydrogenase / malonic semialdehyde reductase: ydfG (RB151_022880).
- L-Threonine => 2-Oxobutanoate. L-Threonine <=> 2-Oxobutanoate + Ammonia (R00996, EC 4.3.1.19). Catalysed by threonine dehydratase: ilvA.
- L-Threonine => L-2-Amino-3-oxobutanoic acid. L-Threonine + NAD+ <=> L-2-Amino-3-oxobutanoic acid + NADH + H+ (R01465, EC 1.1.1.103). Catalysed by threonine 3-dehydrogenase: tdh (RB151_044200).
- L-Serine <=> D-Serine (R00589, EC 5.1.1.10). Catalysed by amino-acid racemase: RB151_019980; amino-acid racemase: alr_2 (RB151_024240).
- D-Serine <=> Pyruvate. D-Serine <=> Pyruvate + Ammonia (R00221, EC 4.3.1.18). Catalysed by D-serine dehydratase: dsdA (RB151_039390).
- L-Serine => Phosphatidylserine. CDP-diacylglycerol + L-Serine <=> CMP + Phosphatidylserine (R01800, EC 2.7.8.8). Catalysed by CDP-diacylglycerol---serine O-phosphatidyltransferase: pssA (RB151_010310).
- L-Serine => L-Tryptophan. L-Serine + Indoleglycerol phosphate <=> L-Tryptophan + D-Glyceraldehyde 3-phosphate + H2O (R02722, EC 4.2.1.20). Catalysed by tryptophan synthase alpha chain: trpA (RB151_023450); tryptophan synthase beta chain: trpB (RB151_023440).
- D-Glycerate <=> Hydroxypyruvate. D-Glycerate + NAD+ <=> Hydroxypyruvate + NADH + H+ (R01388, EC 1.1.1.81). Catalysed by glyoxylate/hydroxypyruvate/2-ketogluconate reductase: ghrB (RB151_039350); glyoxylate/hydroxypyruvate reductase: ghrA (RB151_020680).
- D-Glycerate <=> Hydroxypyruvate. D-Glycerate + NADP+ <=> Hydroxypyruvate + NADPH + H+ (R01392, EC 1.1.1.79, 1.1.1.81). Catalysed by glyoxylate/hydroxypyruvate/2-ketogluconate reductase: ghrB; glyoxylate/hydroxypyruvate reductase: ghrA.
- D-Glycerate => 2-Phospho-D-glycerate. D-Glycerate + ATP <=> 2-Phospho-D-glycerate + ADP (R08572, EC 2.7.1.165). Catalysed by glycerate 2-kinase: glxK (RB151_039720).
- 2-Phospho-D-glycerate <=> 3-Phospho-D-glycerate (R01518, EC 5.4.2.11). Catalysed by 2,3-bisphosphoglycerate-dependent phosphoglycerate mutase: gpmA (RB151_011460); 2,3-bisphosphoglycerate-dependent phosphoglycerate mutase: pspB_1 (RB151_006530).

## Modules complete in this genome
- Serine biosynthesis, glycerate-3P => serine (M00020)
- Threonine biosynthesis, aspartate => homoserine => threonine (M00018)
- Betaine biosynthesis, choline => betaine (M00555)
- Glycine cleavage system (M00621)
